L-proline biosynthesis in Aureimonas fodinaquatilis

Class: Amino-acid biosynthesis. Proteins placed by automatic annotation (unreviewed entries).

Sub-pathway: L-glutamate 5-semialdehyde from L-glutamate
Step 1 of 2: glutamate 5-kinase (EC 2.7.2.11). Genes: proB (FPY71_14680, A0A5B0DTK5)
  L-glutamate + ATP = L-glutamyl 5-phosphate + ADP [RHEA:14877]
Step 2 of 2: glutamate-5-semialdehyde dehydrogenase (EC 1.2.1.41). Genes: proA (FPY71_14675, A0A5B0DSH3)
  L-glutamate 5-semialdehyde + phosphate + NADP(+) = L-glutamyl 5-phosphate + NADPH + H(+) [RHEA:19541]

Sub-pathway: L-proline from L-glutamate 5-semialdehyde
Step 1 of 1: pyrroline-5-carboxylate reductase (EC 1.5.1.2). Genes: proC (FPY71_01220, A0A5B0E0G9)
  L-proline + NADP(+) = (S)-1-pyrroline-5-carboxylate + NADPH + 2 H(+) [RHEA:14109]
  L-proline + NAD(+) = (S)-1-pyrroline-5-carboxylate + NADH + 2 H(+) [RHEA:14105]
